Organism: Secale cereale
Source: MapMan bin assignment (PLAZA 5.0)

Genes assigned to this bin (1):
- GWHGASIY020009

MapMan bin: Protein modification > glycosylation > N-linked glycosylation > dolichol-phosphate-linked oligosaccharide precursor assembly > alpha-1,3-glucosyltransferase (ALG6)
Identifier: 18.1.1.4.9
Parent bin: Protein modification > glycosylation > N-linked glycosylation > dolichol-phosphate-linked oligosaccharide precursor assembly
